Pathway: Porphyrin metabolism - Mucilaginibacter rubeus
KEGG pathway mrub00860
Organism: Mucilaginibacter rubeus (Prokaryotes > Bacteria > Bacteroidota > Mucilaginibacter)
The steps and any description are KEGG's general ones. This genome's genes are matched to them by orthology.
Class: Metabolism > Metabolism of cofactors and vitamins

[Heme biosynthesis, plants and bacteria, glutamate => heme (module M00121, complete in this genome)]
Step 1: L-Glutamate => L-Glutamyl-tRNA(Glu). tRNA(Glu) + L-Glutamate + ATP <=> L-Glutamyl-tRNA(Glu) + Diphosphate + AMP (R05578, EC 6.1.1.17). Catalysed by glutamyl-tRNA synthetase: DEO27_023910, DEO27_025890.
Step 2: L-Glutamyl-tRNA(Glu) => (S)-4-Amino-5-oxopentanoate. L-Glutamyl-tRNA(Glu) + NADPH + H+ <=> (S)-4-Amino-5-oxopentanoate + tRNA(Glu) + NADP+ (R04109, EC 1.2.1.70). Catalysed by glutamyl-tRNA reductase: hemA (DEO27_011660), hemA (DEO27_019545).
Step 3: (S)-4-Amino-5-oxopentanoate => 5-Aminolevulinate. 5-Aminolevulinate <=> (S)-4-Amino-5-oxopentanoate (R02272, EC 5.4.3.8). Catalysed by glutamate-1-semialdehyde 2,1-aminomutase: DEO27_006385, hemL (DEO27_019585).
Step 4: 5-Aminolevulinate => Porphobilinogen. 2 5-Aminolevulinate <=> Porphobilinogen + 2 H2O (R00036, EC 4.2.1.24). Catalysed by porphobilinogen synthase: hemB (DEO27_019580).
Step 5: Porphobilinogen => Hydroxymethylbilane. 4 Porphobilinogen + H2O <=> Hydroxymethylbilane + 4 Ammonia (R00084, EC 2.5.1.61). Catalysed by hydroxymethylbilane synthase: hemC (DEO27_019575).
Step 6: Hydroxymethylbilane => Uroporphyrinogen III. Hydroxymethylbilane <=> Uroporphyrinogen III + H2O (R03165, EC 4.2.1.75). Catalysed by uroporphyrinogen-III synthase: DEO27_022080.
Step 7: Uroporphyrinogen III => Coproporphyrinogen III. Uroporphyrinogen III <=> Coproporphyrinogen III + 4 CO2 (R03197, EC 4.1.1.37). Catalysed by uroporphyrinogen decarboxylase: hemE (DEO27_019605).
Step 8: Coproporphyrinogen III => Protoporphyrinogen IX. Coproporphyrinogen III + Oxygen <=> Protoporphyrinogen IX + 2 CO2 + 2 H2O (R03220, EC 1.3.3.3). Catalysed by coproporphyrinogen III oxidase: hemF (DEO27_009990). Alternatively: Coproporphyrinogen III + 2 S-Adenosyl-L-methionine <=> Protoporphyrinogen IX + 2 CO2 + 2 L-Methionine + 2 5'-Deoxyadenosine (R06895, EC 1.3.98.3). Catalysed by oxygen-independent coproporphyrinogen III oxidase: hemN (DEO27_012060).
Step 9: Protoporphyrinogen IX => Protoporphyrin. Reaction R03222 or R09489 or R12605. No gene is listed for this step.
Step 10: Protoporphyrin => Heme. Protoporphyrin + Fe2+ <=> Heme + 2 H+ (R00310, EC 4.98.1.1). Catalysed by protoporphyrin/coproporphyrin ferrochelatase: DEO27_031180.

[Further reactions]
- Uroporphyrinogen III => Precorrin 2. 2 S-Adenosyl-L-methionine + Uroporphyrinogen III <=> 2 S-Adenosyl-L-homocysteine + Precorrin 2 (R03194, EC 2.1.1.107). Catalysed by uroporphyrin-III C-methyltransferase: cobA (DEO27_010845), cobA (DEO27_012180).
- Cob(II)yrinate a,c diamide => Adenosyl cobyrinate a,c diamide. 2 ATP + 2 Cob(II)yrinate a,c diamide + [Reduced NADPH---hemoprotein reductase] <=> 2 Triphosphate + 2 Adenosyl cobyrinate a,c diamide + [Oxidized NADPH---hemoprotein reductase] (R12184, EC 2.5.1.17). Catalysed by cob(I)alamin adenosyltransferase: DEO27_005485.
- Coproporphyrin III => Fe-coproporphyrin III. Fe-coproporphyrin III + 2 H+ <=> Coproporphyrin III + Fe2+ (R11329, EC 4.99.1.9). Catalysed by protoporphyrin/coproporphyrin ferrochelatase: DEO27_031180.
- Cob(I)yrinate a,c diamide => Adenosyl cobyrinate a,c diamide. Cob(I)yrinate a,c diamide + ATP <=> Adenosyl cobyrinate a,c diamide + Triphosphate (R05220, EC 2.5.1.17). Catalysed by cob(I)alamin adenosyltransferase: DEO27_005485.
- Uroporphyrinogen I => Coproporphyrinogen I. Uroporphyrinogen I <=> Coproporphyrinogen I + 4 CO2 (R04972, EC 4.1.1.37). Catalysed by uroporphyrinogen decarboxylase: hemE.
- Protoporphyrin => Magnesium protoporphyrin. ATP + Protoporphyrin + Magnesium cation + H2O <=> ADP + Orthophosphate + Magnesium protoporphyrin + 2 H+ (R03877, EC 6.6.1.1). Catalysed by magnesium chelatase subunit I: DEO27_022240.
- Bilirubin beta-diglucuronide => D-Urobilinogen. Bilirubin beta-diglucuronide + 2 H2O + 3 Reduced acceptor <=> D-Urobilinogen + 2 D-Glucuronate + 3 Acceptor (R04979, EC 3.2.1.31). Catalysed by beta-glucuronidase: DEO27_015335.
- Heme => Heme O. Heme + H2O + trans,trans-Farnesyl diphosphate <=> Heme O + Diphosphate (R07411, EC 2.5.1.141). Catalysed by heme o synthase: cyoE (DEO27_029555).
- Heme O => Heme A. Heme O + H2O + 2 Acceptor <=> Heme A + 2 Reduced acceptor (R07412, EC 1.17.99.9). Catalysed by heme a synthase: DEO27_029550.
- Cob(I)alamin => Cobamide coenzyme. ATP + Cob(I)alamin <=> Triphosphate + Cobamide coenzyme (R01492, EC 2.5.1.17). Catalysed by cob(I)alamin adenosyltransferase: DEO27_005485.
- Cobinamide => Adenosyl cobinamide. ATP + Cobinamide <=> Triphosphate + Adenosyl cobinamide (R07268, EC 2.5.1.17). Catalysed by cob(I)alamin adenosyltransferase: DEO27_005485.

[Modules complete in this genome]
- Heme biosynthesis, plants and bacteria, glutamate => heme (M00121)
